Organism: Cardamine hirsuta
Source: MapMan bin assignment (PLAZA 5.0)

Genes assigned to this bin (2):
- CARHR004640
- CARHR126230

MapMan bin: Protein homeostasis > ubiquitin-proteasome system > ubiquitin-fold protein conjugation > RUB/NEDD8 conjugation (neddylation) > RUB activating E1 heterodimer > small component AXR1/AXL
Identifier: 19.2.2.3.2.2
Parent bin: Protein homeostasis > ubiquitin-proteasome system > ubiquitin-fold protein conjugation > RUB/NEDD8 conjugation (neddylation) > RUB activating E1 heterodimer
